LPS O-antigen biosynthesis in Marinomonas piezotolerans

Class: Bacterial outer membrane biogenesis. Proteins placed by automatic annotation (unreviewed entries).

Member: dTDP-4-dehydrorhamnose reductase (EC 1.1.1.133). Genes: DN730_13375 (A0A370U7J6)
  dTDP-beta-L-rhamnose + NADP(+) = dTDP-4-dehydro-beta-L-rhamnose + NADPH + H(+) [RHEA:21796]
